Purine biosynthesis in Marinomonas algicola SM1966

Genome GCF_014805825.1 (Gammaproteobacteria); 16 of 20 orthologous groups present.

- PurF, Glutamine phosphoribosylpyrophosphate amidotransferase (COG0034; EC 2.4.2.14): IEZ33_RS09385 (WP_191603388.1, 502 aa)
- PurD, Phosphoribosylamine-glycine ligase (COG0151; EC 6.3.4.13): IEZ33_RS06655 (WP_191602908.1, 427 aa)
- PurN, Folate-dependent phosphoribosylglycinamide formyltransferase (COG0299; EC 2.1.2.2): IEZ33_RS12000 (WP_191600293.1, 217 aa)
- PurU, Formyltetrahydrofolate hydrolase (COG0788; EC 3.5.1.10): IEZ33_RS00275 (WP_191601765.1, 288 aa), IEZ33_RS05345 (WP_191602665.1, 284 aa), IEZ33_RS06345 (WP_191602848.1, 285 aa)
- PurL1, Phosphoribosylformylglycinamidine (FGAM) synthase, synthetase domain (COG0046; EC 6.3.5.3): IEZ33_RS02465 (WP_191602156.1, 1299 aa)
- PurL2, Phosphoribosylformylglycinamidine (FGAM) synthase, glutamine amidotransferase domain (COG0047; EC 6.3.5.3): IEZ33_RS02465 (WP_191602156.1, 1299 aa)
- PurM, Phosphoribosylaminoimidazole (AIR) synthetase (COG0150; EC 6.3.3.1): IEZ33_RS11995 (WP_191600292.1, 352 aa)
- PurK, Phosphoribosylaminoimidazole carboxylase (NCAIR synthetase) (COG0026; EC 6.3.4.18): IEZ33_RS17455 (WP_191601282.1, 356 aa)
- PurE, Phosphoribosylcarboxyaminoimidazole (NCAIR) mutase (COG0041; EC 5.4.99.18): IEZ33_RS17450 (WP_191601281.1, 163 aa)
- PurC, Phosphoribosylaminoimidazole-succinocarboxamide (SAICAR) synthase (COG0152; EC 6.3.2.6): IEZ33_RS11270 (WP_191600167.1, 238 aa)
- PurB, Adenylosuccinate lyase (COG0015; EC 4.3.2.2): IEZ33_RS14730 (WP_191600780.1, 464 aa)
- PurH, Phosphoribosylaminoimidazolecarboxamide formyltransferase (AICAR transformylase) (COG0138; EC 2.1.2.3): IEZ33_RS02355 (WP_191602135.1, 1071 aa), IEZ33_RS06660 (WP_191602909.1, 525 aa)
- PurA, Adenylosuccinate synthase (COG0104; EC 6.3.4.4): IEZ33_RS07800 (WP_191603116.1, 432 aa)
- GuaB, IMP dehydrogenase/GMP reductase (COG0516; EC 1.1.1.205): IEZ33_RS05055 (WP_191602617.1, 489 aa)
- GuaA1, GMP synthase, glutamine amidotransferase domain (COG0518; EC 6.3.5.2): IEZ33_RS05060 (WP_191602618.1, 525 aa), IEZ33_RS05885 (WP_191602761.1, 237 aa)
- GuaA2, GMP synthase, PP-ATPase domain/subunit (COG0519; EC 6.3.5.2): IEZ33_RS05060 (WP_191602618.1, 525 aa)
Not found in this genome: PurT (COG0027), PurS (COG1828), PurP (COG1759), PurO (COG3363)
